Pathway: Lipoic acid metabolism - Corynebacterium ammoniagenes
KEGG pathway camg00785
Organism: Corynebacterium ammoniagenes (Prokaryotes > Bacteria > Actinomycetota > Corynebacterium)
The steps and any description are KEGG's general ones. This genome's genes are matched to them by orthology.
Class: Metabolism > Metabolism of cofactors and vitamins

## Pyruvate oxidation, pyruvate => acetyl-CoA (module M00307, complete in this genome)
1. Pyruvate + Thiamin diphosphate => 2-(alpha-Hydroxyethyl)thiamine diphosphate. Pyruvate + Thiamin diphosphate <=> 2-(alpha-Hydroxyethyl)thiamine diphosphate + CO2 (R00014, EC 1.2.4.1). Catalysed by pyruvate dehydrogenase E1 component: CAMM_04605.
2. 2-(alpha-Hydroxyethyl)thiamine diphosphate + Enzyme N6-(lipoyl)lysine <=> [Dihydrolipoyllysine-residue acetyltransferase] S-acetyldihydrolipoyllysine + Thiamin diphosphate (R03270, EC 1.2.4.1). Catalysed by pyruvate dehydrogenase E1 component: CAMM_04605.
3. [Dihydrolipoyllysine-residue acetyltransferase] S-acetyldihydrolipoyllysine => Acetyl-CoA + Enzyme N6-(dihydrolipoyl)lysine. Acetyl-CoA + Enzyme N6-(dihydrolipoyl)lysine <=> CoA + [Dihydrolipoyllysine-residue acetyltransferase] S-acetyldihydrolipoyllysine (R02569, EC 2.3.1.12). Catalysed by pyruvate dehydrogenase E2 component (dihydrolipoyllysine-residue acetyltransferase): CAMM_04850.
  Alternative to steps 1-3: Pyruvate => Acetyl-CoA. Pyruvate + CoA + NAD+ <=> Acetyl-CoA + CO2 + NADH + H+ (R00209, EC 1.2.1.104). Catalysed by pyruvate dehydrogenase E1 component: CAMM_04605; dihydrolipoyl dehydrogenase: CAMM_01825; pyruvate dehydrogenase E2 component (dihydrolipoyllysine-residue acetyltransferase): CAMM_04850.
4. Enzyme N6-(dihydrolipoyl)lysine <=> Enzyme N6-(lipoyl)lysine. Enzyme N6-(dihydrolipoyl)lysine + NAD+ <=> Enzyme N6-(lipoyl)lysine + NADH + H+ (R07618, EC 1.8.1.4). Catalysed by dihydrolipoyl dehydrogenase: CAMM_01825.

## Lipoic acid biosynthesis, plants and bacteria, octanoyl-ACP => dihydrolipoyl-E2/H (module M00881, complete in this genome)
1. Octanoyl-[acp] => [Lipoyl-carrier protein E2]-N6-octanoyl-L-lysine. Octanoyl-[acp] + Lipoyl-carrier protein E2 <=> [Lipoyl-carrier protein E2]-N6-octanoyl-L-lysine + Acyl-carrier protein (R12427, EC 2.3.1.181). Catalysed by lipoyl(octanoyl) transferase: CAMM_04820.
2. [Lipoyl-carrier protein E2]-N6-octanoyl-L-lysine => Enzyme N6-(dihydrolipoyl)lysine. [Lipoyl-carrier protein E2]-N6-octanoyl-L-lysine + [Fe-S] cluster scaffold protein carrying a [4Fe-4S]2+ cluster + 2 S-Adenosyl-L-methionine + 2 Reduced [2Fe-2S] ferredoxin + 8 H+ <=> Enzyme N6-(dihydrolipoyl)lysine + [Fe-S] cluster scaffold protein + 2 Hydrogen sulfide + 4 Fe2+ + 2 L-Methionine + 2 5'-Deoxyadenosine + 2 Oxidized [2Fe-2S] ferredoxin (R12423, EC 2.8.1.8). Catalysed by lipoyl synthase: CAMM_04815.
3. From the substrate of step 1: Octanoyl-[acp] => [Glycine cleavage system H]-N6-octanoyl-L-lysine. Octanoyl-[acp] + Glycine cleavage system H <=> [Glycine cleavage system H]-N6-octanoyl-L-lysine + Acyl-carrier protein (R12428, EC 2.3.1.181). Catalysed by lipoyl(octanoyl) transferase: CAMM_04820.
4. [Glycine cleavage system H]-N6-octanoyl-L-lysine => Dihydrolipoylprotein. [Glycine cleavage system H]-N6-octanoyl-L-lysine + [Fe-S] cluster scaffold protein carrying a [4Fe-4S]2+ cluster + 2 S-Adenosyl-L-methionine + 2 Reduced [2Fe-2S] ferredoxin + 8 H+ <=> Dihydrolipoylprotein + [Fe-S] cluster scaffold protein + 2 Hydrogen sulfide + 4 Fe2+ + 2 L-Methionine + 2 5'-Deoxyadenosine + 2 Oxidized [2Fe-2S] ferredoxin (R12424, EC 2.8.1.8). Catalysed by lipoyl synthase: CAMM_04815.

## Glycine cleavage system (module M00621, complete in this genome)
1. Glycine + Lipoylprotein <=> [Protein]-S8-aminomethyldihydrolipoyllysine + CO2 (R03425, EC 1.4.4.2). Catalysed by glycine cleavage system P protein (glycine dehydrogenase): CAMM_04845.
2. [Protein]-S8-aminomethyldihydrolipoyllysine + Tetrahydrofolate <=> Dihydrolipoylprotein + 5,10-Methylenetetrahydrofolate + Ammonia (R04125, EC 2.1.2.10). Catalysed by glycine cleavage system T protein (aminomethyltransferase): CAMM_04840.
3. Dihydrolipoylprotein <=> Lipoylprotein. Dihydrolipoylprotein + NAD+ <=> Lipoylprotein + NADH + H+ (R03815, EC 1.8.1.4). Catalysed by dihydrolipoyl dehydrogenase: CAMM_01825.
4. From the substrate of step 2: Glycine + Tetrahydrofolate => Ammonia + 5,10-Methylenetetrahydrofolate. Glycine + Tetrahydrofolate + NAD+ <=> 5,10-Methylenetetrahydrofolate + Ammonia + CO2 + NADH + H+ (R01221, EC 1.4.1.27). Catalysed by glycine cleavage system P protein (glycine dehydrogenase): CAMM_04845; dihydrolipoyl dehydrogenase: CAMM_01825; glycine cleavage system T protein (aminomethyltransferase): CAMM_04840; glycine cleavage system H protein: CAMM_04825.

## Further reactions
  2-Oxoglutarate + Thiamin diphosphate => 3-Carboxy-1-hydroxypropyl-ThPP. 2-Oxoglutarate + Thiamin diphosphate <=> 3-Carboxy-1-hydroxypropyl-ThPP + CO2 (R00621, EC 1.2.4.2). Catalysed by multifunctional 2-oxoglutarate metabolism enzyme: kgd (CAMM_08440).
  3-Carboxy-1-hydroxypropyl-ThPP + Enzyme N6-(lipoyl)lysine <=> [Dihydrolipoyllysine-residue succinyltransferase] S-succinyldihydrolipoyllysine + Thiamin diphosphate (R03316, EC 1.2.4.2). Catalysed by multifunctional 2-oxoglutarate metabolism enzyme: kgd.
  [Dihydrolipoyllysine-residue succinyltransferase] S-succinyldihydrolipoyllysine => Succinyl-CoA + Enzyme N6-(dihydrolipoyl)lysine. Succinyl-CoA + Enzyme N6-(dihydrolipoyl)lysine <=> CoA + [Dihydrolipoyllysine-residue succinyltransferase] S-succinyldihydrolipoyllysine (R02570, EC 2.3.1.61). Catalysed by multifunctional 2-oxoglutarate metabolism enzyme: kgd.
  (R)-Lipoate => Lipoyl-AMP. ATP + (R)-Lipoate <=> Diphosphate + Lipoyl-AMP (R07770, EC 6.3.1.20). Catalysed by lipoate---protein ligase: CAMM_06075.
  Octanoic acid => [Lipoyl-carrier protein E2]-N6-octanoyl-L-lysine. ATP + Octanoic acid + Lipoyl-carrier protein E2 <=> [Lipoyl-carrier protein E2]-N6-octanoyl-L-lysine + AMP + Diphosphate (R12429, EC 6.3.1.20). Catalysed by lipoate---protein ligase: CAMM_06075.
  (R)-Lipoate => Lipoylprotein. ATP + (R)-Lipoate + Glycine cleavage system H <=> Lipoylprotein + AMP + Diphosphate (R12433, EC 6.3.1.20). Catalysed by lipoate---protein ligase: CAMM_06075.
  Dihydrolipoate => Dihydrolipoyl-AMP. ATP + Dihydrolipoate <=> Dihydrolipoyl-AMP + Diphosphate (R12434). Catalysed by lipoate---protein ligase: CAMM_06075.
  (R)-Lipoate => Enzyme N6-(lipoyl)lysine. ATP + (R)-Lipoate + Lipoyl-carrier protein E2 <=> Enzyme N6-(lipoyl)lysine + AMP + Diphosphate (R12449, EC 6.3.1.20). Catalysed by lipoate---protein ligase: CAMM_06075.

## Modules complete in this genome
  Glycine cleavage system (M00621)
  Pyruvate oxidation, pyruvate => acetyl-CoA (M00307)
  Lipoic acid biosynthesis, plants and bacteria, octanoyl-ACP => dihydrolipoyl-E2/H (M00881)
